DNA replication - Mycobacterium intracellulare MOTT-02
KEGG pathway mit03030
Organism: Mycobacterium intracellulare MOTT-02 (Prokaryotes > Bacteria > Actinomycetota > Mycobacterium)
Projected from a reference pathway through KEGG orthologs, so not all of it need apply to this organism.
Class: Genetic Information Processing > Replication and repair

A complex network of interacting proteins and enzymes is required for DNA replication. Generally, DNA replication follows a multistep enzymatic pathway. At the DNA replication fork, a DNA helicase (DnaB or MCM complex) precedes the DNA synthetic machinery and unwinds the duplex parental DNA in cooperation with the SSB or RPA. On the leading strand, replication occurs continuously in a 5 to 3 direction, whereas on the lagging strand, DNA replication occurs discontinuously by synthesis and joining of short Okazaki fragments. In prokaryotes, the leading strand replication apparatus consists of a DNA polymerase (pol III core), a sliding clamp (beta), and a clamp loader (gamma delta complex). The DNA primase (DnaG) is needed to form RNA primers. Normally, during replication of the lagging-strand DNA template, an RNA primer is removed either by an RNase H or by the 5 to 3 exonuclease activity of DNA pol I, and the DNA ligase joins the Okazaki fragments. In eukaryotes, three DNA polymerases (alpha, delta, and epsilon) have been identified. DNA primase forms a permanent complex with DNA polymerase alpha. PCNA and RFC function as a clamp and a clamp loader. FEN 1 and RNase H1 remove the RNA from the Okazaki fragments and DNA ligase I joins the DNA.

## Genes
  OCO_03440: DNA polymerase III subunit epsilon [K02342; EC 2.7.7.7]
  OCO_22490: hypothetical protein [K02342; EC 2.7.7.7]
  OCO_30700: DNA polymerase III subunit alpha [K02337; EC 2.7.7.7]
  OCO_03340: DNA polymerase III subunit gamma/tau [K02343; EC 2.7.7.7]
  OCO_04300: DNA-directed DNA polymerase III subunit delta [K02341; EC 2.7.7.7]
  OCO_18260: hypothetical protein [K02340; EC 2.7.7.7]
  OCO_00020: DNA polymerase III subunit beta [K02338; EC 2.7.7.7]
  OCO_00730: hypothetical protein [K02314; EC 5.6.2.3]
  OCO_20280: DNA primase [K02316; EC 2.7.7.101]
  OCO_00700: single-stranded DNA-binding protein [K03111]
  OCO_17590: hypothetical protein [K03111]
  OCO_21970: phosphoglycerate mutase [K22316; EC 3.1.26.4, 3.1.3.73]
  OCO_46890: pe_pgrs family protein [K22316; EC 3.1.26.4, 3.1.3.73]
  OCO_35930: ribonuclease HII [K03470; EC 3.1.26.4]
  OCO_29980: DNA polymerase I [K02335; EC 2.7.7.7]
  OCO_36870: NAD-dependent DNA ligase LigA [K01972; EC 6.5.1.2]
